Organism: Rattus norvegicus (translated from human by orthology)
Evidence: text mining, prediction, high-throughput screens or automatic expansion of pathway diagrams; not curated as such by hand

Text-mined or predicted regulation:
Transcription factors without a cited paper, each regulates transcription of [this gene product]: A0A8I5ZMQ8 [ENCODE-distal, PAZAR, DoRothEA confidence D]; Batf, Bcl11a, Ep300, Nfkb1, Pax5, Rad21, Spi1 [ENCODE-distal]; Ebf1 [ENCODE-distal, ENCODE-proximal]; Egr1 [PAZAR, DoRothEA confidence D]; Erg [IntAct, DoRothEA confidence D]

Target: Pla1a
Identifier: P97535
Protein name: Phospholipase A1 member A